O-Antigen repeat unit biosynthesis - Clostridium sp. AWRP
KEGG pathway clos00542
Organism: Clostridium sp. AWRP (Prokaryotes > Bacteria > Clostridia > Clostridium)
The steps and any description are KEGG's general ones. This genome's genes are matched to them by orthology.
Class: Metabolism > Glycan biosynthesis and metabolism

[Genes]
* DMR38_01065: undecaprenyl/decaprenyl-phosphate alpha-N-acetylglucosaminyl 1-phosphate transferase [K02851; EC 2.7.8.33, 2.7.8.35]
